A KEGG organism pathway
Organism: Anneissia japonica (feather star) (Eukaryotes > Animals > other Deuterostomes > Echinoderms)
Projected from a reference pathway through KEGG orthologs, so not all of it need apply to this organism.

## Reaction sequence 1
1) [Protein]-L-serine => (Xyl)1 (Ser)1. UDP-D-xylose + [Protein]-L-serine <=> UDP + G00154 (R05925, EC 2.4.2.26). Catalysed by protein xylosyltransferase: 117105532.
2) (Xyl)1 (Ser)1 => (Gal)1 (Xyl)1 (Ser)1. UDP-D-galactose + G00154 <=> UDP + G00155 (R05926, EC 2.4.1.133). Catalysed by xylosylprotein 4-beta-galactosyltransferase: 117105744.
3) (Gal)1 (Xyl)1 (Ser)1 => (Gal)2 (Xyl)1 (Ser)1. UDP-D-galactose + G00155 <=> UDP + G00156 (R05927, EC 2.4.1.134). Catalysed by galactosylxylosylprotein 3-beta-galactosyltransferase: 117114774.
4) (Gal)2 (Xyl)1 (Ser)1 => (Gal)2 (GlcA)1 (Xyl)1 (Ser)1. UDP-D-glucuronate + G00156 <=> UDP + G00157 (R05928, EC 2.4.1.135). Catalysed by galactosylgalactosylxylosylprotein 3-beta-glucuronosyltransferase 3: 117116085.

## Reaction sequence 2
1) (Gal)2 (GlcA)1 (Xyl)1 (Ser)1 => (Gal)2 (GalNAc)1 (GlcA)1 (Xyl)1 (Ser)1. UDP-N-acetyl-D-galactosamine + G00157 <=> UDP + G00158 (R05929, EC 2.4.1.174). Catalysed by chondroitin sulfate N-acetylgalactosaminyltransferase 1/2: 117123315.
2) (Gal)2 (GalNAc)1 (GlcA)1 (Xyl)1 (Ser)1 => (Gal)2 (GalNAc)1 (GlcA)2 (Xyl)1 (Ser)1. UDP-D-glucuronate + G00158 <=> UDP + G00159 (R05931, EC 2.4.1.226). Catalysed by chondroitin sulfate synthase: 117119892.
3) (Gal)2 (GalNAc)1 (GlcA)2 (Xyl)1 (Ser)1 => (Gal)2 (GalNAc)2 (GlcA)2 (Xyl)1 (Ser)1. UDP-N-acetyl-D-galactosamine + G00159 <=> UDP + G00160 (R05932, EC 2.4.1.175). Catalysed by chondroitin sulfate synthase: 117119892.

## Other genes on the map
* 117122966: LOW QUALITY PROTEIN: uronyl 2-sulfotransferase-like [K03193; EC 2.8.2.-]
* 117102660: carbohydrate sulfotransferase 14-like isoform X1 [K08105; EC 2.8.2.35]

Name of this pathway: Glycosaminoglycan biosynthesis - chondroitin sulfate / dermatan sulfate - Anneissia japonica (feather star)
KEGG pathway ajc00532
Class: Metabolism > Glycan biosynthesis and metabolism

Glycosaminoglycans (GAGs) are linear polysaccharide chains consisting of repeating disaccharide units and form proteglycans by covalently attaching to their core proteins. Chondroitin sulfate (CS) is a glycosaminoglycan with the disaccharide unit of beta-D-galactosamine (GalNAc) and beta-D-glucuronic acid (GlcA), and often modified with ester-linked sulfate at certain positions. Dermatan sulfate (DS) is a modified form of CS, in which a portion of D-glucuronate residues is epimerized to L-iduronates (IdoA). CS and DS are linked to serine residues in core proteins via a linkage tetrasaccharide formed by the transfer of xylose and three more residues. The assembly process of CS is initiated by transferring GalNAc residue to the linkage tetrasaccharide. The polymerization is catalyzed by bifunctional enzymes (chondroitin synthases) possessing both beta 1,3 glucuronosyltransferase and beta 1,4 N-acetylgalactosaminyltransferase activities. Chondroitin polymerization also requires the action of the chondroitin polymerizing factor. There are various O-sulfation patterns in CS and DS, where 4-O sulfation and 6-O sulfation of GalNAc and 2-O-sulfation of the uronic acids (GlcA / IdoA) are mainly found.

## Modules complete in this genome
* Glycosaminoglycan biosynthesis, linkage tetrasaccharide (M00057)
* Glycosaminoglycan biosynthesis, chondroitin sulfate backbone (M00058)
